tRNA modification in Neptuniibacter halophilus LMG 25378

Genome GCF_030295765.1 (Gammaproteobacteria); 42 of 67 orthologous groups present.

- DusA, tRNA-dihydrouridine synthase (COG0042; EC 1.3.1.91): QUD59_RS11605 (WP_286237172.1, 328 aa), QUD59_RS14200 (WP_286237776.1, 319 aa), QUD59_RS15320 (WP_286238040.1, 327 aa)
- MiaA, tRNA A37 N6-isopentenylltransferase MiaA (COG0324; EC 2.5.1.75): QUD59_RS10925 (WP_286241023.1, 301 aa)
- MiaB, tRNA A37 methylthiotransferase MiaB (COG0621; EC 2.8.4.3): QUD59_RS09915 (WP_286236784.1, 454 aa)
- MiaE, tRNA isopentenyl-2-thiomethyl-A37 hydroxylase MiaE (COG4445): QUD59_RS14340 (WP_286237810.1, 204 aa)
- TsaB, tRNA A37 threonylcarbamoyladenosine modification protein TsaB (COG1214): QUD59_RS11665 (WP_286237184.1, 227 aa)
- TsaC, tRNA A37 threonylcarbamoyladenosine synthetase subunit TsaC/SUA5/YrdC (COG0009; EC 2.7.7.87): QUD59_RS04095 (WP_286239776.1, 205 aa), QUD59_RS07895 (WP_286240670.1, 191 aa)
- TsaD, tRNA A37 threonylcarbamoyltransferase TsaD (COG0533; EC 2.3.1.234): QUD59_RS04410 (WP_286239860.1, 342 aa)
- TsaE, tRNA A37 threonylcarbamoyladenosine biosynthesis protein TsaE (COG0802): QUD59_RS10910 (WP_286237018.1, 159 aa)
- TcdA, tRNA A37 threonylcarbamoyladenosine dehydratase (COG1179): QUD59_RS16200 (WP_286241050.1, 269 aa)
- TrmB, tRNA G46 N7-methylase TrmB (COG0220; EC 2.1.1.33): QUD59_RS08800 (WP_286240906.1, 239 aa)
- TrmD, tRNA G37 N-methylase TrmD (COG0336; EC 2.1.1.228): QUD59_RS09690 (WP_286236732.1, 249 aa)
- MnmA, tRNA U34 2-thiouridine synthase MnmA/TrmU, contains the PP-loop ATPase domain (COG0482; EC 2.8.1.13): QUD59_RS18255 (WP_286238714.1, 372 aa)
- MnmC, tRNA U34 5-methylaminomethyl-2-thiouridine-forming methyltransferase MnmC (COG4121; EC 2.1.1.61): QUD59_RS04670 (WP_286239915.1, 655 aa)
- MnmE, tRNA U34 5-carboxymethylaminomethyl modifying GTPase MnmE/TrmE (COG0486): QUD59_RS07785 (WP_286240646.1, 455 aa)
- MnmG, tRNA U34 5-carboxymethylaminomethyl modifying enzyme MnmG/GidA (COG0445): QUD59_RS07780 (WP_286240645.1, 631 aa)
- PcnB, tRNA nucleotidyltransferase/poly(A) polymerase (COG0617; EC 2.7.7.72): QUD59_RS04380 (WP_286239850.1, 363 aa), QUD59_RS05565 (WP_286240112.1, 469 aa)
- QueA, S-adenosylmethionine:tRNA-ribosyltransferase-isomerase (queuine synthetase) (COG0809; EC 2.4.99.17): QUD59_RS05220 (WP_286240036.1, 350 aa)
- QueC, 7-cyano-7-deazaguanine synthase (queuosine biosynthesis) (COG0603; EC 6.3.4.20): QUD59_RS01050 (WP_286238981.1, 226 aa)
- QueE, 7-carboxy-7-deazaguanine synthase NrdG/QueE (COG0602; EC:4.3.99.3): QUD59_RS13815 (WP_286237692.1, 210 aa)
- QueFC, NADPH-dependent 7-cyano-7-deazaguanine reductase QueF, C-terminal domain (COG0780; EC 1.7.1.13): QUD59_RS12835 (WP_286237460.1, 274 aa)
- QueG, Epoxyqueuosine reductase QueG (queuosine biosynthesis) (COG1600; EC 1.17.99.6): QUD59_RS10900 (WP_286237015.1, 373 aa)
- SpoU, tRNA G18 (ribose-2'-O)-methylase SpoU (COG0566; EC 2.1.1.34): QUD59_RS11480 (WP_286237142.1, 245 aa), QUD59_RS16220 (WP_286238230.1, 238 aa)
- TadA, tRNA(Arg) A34 adenosine deaminase TadA (COG0590; EC 3.5.4.33): QUD59_RS04130 (WP_286239785.1, 172 aa), QUD59_RS12460 (WP_286237381.1, 192 aa)
- RluF, tRNA(Tyr)-35 pseudouridylate synthase RluF (COG1187): QUD59_RS02030 (WP_286239262.1, 234 aa), QUD59_RS04085 (WP_286239774.1, 276 aa), QUD59_RS05595 (WP_286240118.1, 229 aa), QUD59_RS16780 (WP_286238369.1, 211 aa)
- Tgt, Queuine/archaeosine tRNA-ribosyltransferase (COG0343; EC 2.4.2.29): QUD59_RS05215 (WP_286240035.1, 379 aa)
- TilS, tRNA(Ile)-lysidine synthase TilS/MesJ or tRNA-C32 2-thiocytidine synthase TtcA (COG0037; EC 6.3.4.19;EC 2.8.1.-): QUD59_RS02300 (WP_286239330.1, 324 aa), QUD59_RS10120 (WP_286236834.1, 447 aa)
- TmcA, tRNA(Met) C34 N-acetyltransferase TmcA (COG1444; EC 2.3.1.193): QUD59_RS11790 (WP_286237212.1, 734 aa)
- Trm4, tRNA-C34 or C48 C5-methylase Trm4/Trm9 (COG0144; EC:2.1.1.229;EC 2.1.1.-): QUD59_RS07870 (WP_286240664.1, 434 aa)
- Trm7, tRNA-C32/G34 (ribose-2'-O)-methylase Trm7 (COG0293; EC 2.1.1.205): QUD59_RS05685 (WP_286240139.1, 206 aa)
- TrmA, tRNA/tmRNA/rRNA uracil-C5-methylase, TrmA/RlmC/RlmD family (COG2265; EC 2.1.1.35;EC 2.1.1.189;EC 2.1.1.190): QUD59_RS00980 (WP_286238964.1, 451 aa), QUD59_RS12495 (WP_286237388.1, 362 aa)
- TrmJ, tRNA-C32,U32 (ribose-2'-O)-methylase TrmJ or a related methyltransferase (COG0565; EC 2.1.1.200): QUD59_RS10970 (WP_286237034.1, 253 aa), QUD59_RS18275 (WP_286238718.1, 242 aa)
- Dcm, tRNA-C38 C5-methylase DNMT2/TRDMT1 (COG0270; EC 2.1.1.204): QUD59_RS18560 (WP_286241233.1, 464 aa)
- CmoM, tRNA-U34 5-carboxymethoxyuridine methylase CmoM (COG2227; EC:2.1.1.-): QUD59_RS00820 (WP_286238923.1, 189 aa), QUD59_RS04070 (WP_286239768.1, 244 aa), QUD59_RS04995 (WP_286239991.1, 347 aa)
- TapT, tRNA-U47 aminocarboxypropyltransferase TapT (COG1187; EC:2.5.1.25): QUD59_RS02030 (WP_286239262.1, 234 aa), QUD59_RS04085 (WP_286239774.1, 276 aa), QUD59_RS05595 (WP_286240118.1, 229 aa), QUD59_RS16780 (WP_286238369.1, 211 aa)
- TrmL, tRNA(Leu) C34 or U34 (ribose-2'-O)-methylase TrmL, contains SPOUT domain (COG0219; EC 2.1.1.207): QUD59_RS11130 (WP_286237070.1, 156 aa)
- TrmN6, tRNA1(Val) A37 N6-methylase TrmN6 (COG4123; EC 2.1.1.223): QUD59_RS18990 (WP_286241152.1, 510 aa)
- TrmO, tRNA (Thr-GGU) A37 N6-methylase (COG1720; EC 2.1.1.-): QUD59_RS04210 (WP_286239808.1, 240 aa)
- TrmR, tRNA 5-hydroxyU34 O-methylase TrmR/YrrM (COG4122; EC 2.1.1.-): QUD59_RS13335 (WP_286237584.1, 212 aa)
- Trm14, tRNA-G6 N2-methylase Trm14 (COG0116; EC 2.1.1.256): QUD59_RS16060 (WP_286238197.1, 713 aa)
- TruA, tRNA-U38,U39,U40 pseudouridine synthase TruA (COG0101; EC 5.4.99.12): QUD59_RS01340 (WP_286239069.1, 283 aa)
- TruB, tRNA-U55 pseudouridine synthase TruB (COG0130; EC 5.4.99.25): QUD59_RS05625 (WP_286240126.1, 321 aa)
- TruD, tRNA(Glu) U13 pseudouridine synthase TruD (COG0585; EC 5.4.99.27): QUD59_RS10140 (WP_286236839.1, 344 aa)
Not found in this genome: Bud32 (COG3642), Pcc1 (COG2892), Trm11 (COG1041), QueD (COG0720), CCA1 (COG1746), Cgi121 (COG1617), Gcd14 (COG2519), Pus10 (COG1258), SEN2 (COG1676), SelU (COG2603), Tan1 (COG1818), Thg1 (COG4021), TiaS (COG1571), TmcAL (COG1323), Trl1 (COG5324), Trm5 (COG2520), TrmFO (COG1206), CmoB (COG0500), TrmK (COG2384), TrmY (COG1901), Trm1 (COG1867), Trm10 (COG2419), Tyw1 (COG0731), Tyw3 (COG1590),  (COG2117)
